TRNA-queuosine biosynthesis in Sphingopyxis italica

Class: tRNA modification. Proteins placed by automatic annotation (unreviewed entries).

Member: preQ1 synthase (EC 1.7.1.13). Genes: queF (GGR90_000840, A0A7X5XP51)
  7-aminomethyl-7-carbaguanine + 2 NADP(+) = 7-cyano-7-carbaguanine + 2 NADPH + 3 H(+) [RHEA:13409]
Member: tRNA-guanosine(34) preQ1 transglycosylase (EC 2.4.2.29). Genes: tgt (GGR90_000332, A0A7X5XN75)
  7-aminomethyl-7-carbaguanine + guanosine(34) in tRNA = 7-aminomethyl-7-carbaguanosine(34) in tRNA + guanine [RHEA:24104]
Member: S-adenosylmethionine:tRNA ribosyltransferase-isomerase (EC 2.4.99.17). Genes: queA (GGR90_000343, A0A7X5XPX8)
  7-aminomethyl-7-carbaguanosine(34) in tRNA + S-adenosyl-L-methionine = epoxyqueuosine(34) in tRNA + adenine + L-methionine + 2 H(+) [RHEA:32155]
Member: epoxyqueuosine reductase (EC 1.17.99.6). Genes: queG (GGR90_001355, A0A7X5XQS6)
  epoxyqueuosine(34) in tRNA + AH2 = queuosine(34) in tRNA + A + H2O [RHEA:32159]
